A KEGG organism pathway
Organism: Alcaligenes aquatilis (Prokaryotes > Bacteria > Betaproteobacteria > Alcaligenes)
Derived from the reference map by orthology, which does not show that the pathway is active here.
Only part of this genome's gene assignments is listed here.

Reaction sequence 1
1. D-Glucose 1-phosphate => dTDP-glucose. dTTP + D-Glucose 1-phosphate <=> Diphosphate + dTDP-glucose (R02328, EC 2.7.7.24). Catalysed by glucose-1-phosphate thymidylyltransferase: rfbA (D3M96_17750).
2. dTDP-glucose => dTDP-4-oxo-6-deoxy-D-glucose. dTDP-glucose <=> dTDP-4-oxo-6-deoxy-D-glucose + H2O (R06513, EC 4.2.1.46). Catalysed by dTDP-glucose 4,6-dehydratase: rfbB (D3M96_17745).
3. dTDP-4-oxo-6-deoxy-D-glucose <=> dTDP-4-dehydro-beta-L-rhamnose (R06514, EC 5.1.3.13). Catalysed by dTDP-4-dehydrorhamnose 3,5-epimerase: rfbC (D3M96_17755).
4. dTDP-4-dehydro-beta-L-rhamnose => dTDP-L-rhamnose. dTDP-L-rhamnose + NADP+ <=> dTDP-4-dehydro-beta-L-rhamnose + NADPH + H+ (R02777, EC 1.1.1.133). Catalysed by dTDP-4-dehydrorhamnose reductase: rfbD (D3M96_17760).

Further reactions
- D-Glucose 1-phosphate <=> D-Glucose 6-phosphate (R08639, EC 5.4.2.2). Catalysed by phosphomannomutase / phosphoglucomutase: D3M96_03760.
- 1D-myo-Inositol 3-phosphate => myo-Inositol. 1D-myo-Inositol 3-phosphate + H2O <=> myo-Inositol + Orthophosphate (R01187, EC 3.1.3.25). Catalysed by myo-inositol-1(or 4)-monophosphatase: D3M96_04780, D3M96_06125.

This pathway is Streptomycin biosynthesis - Alcaligenes aquatilis.
KEGG pathway aaqu00521
Class: Metabolism > Biosynthesis of other secondary metabolites

Streptomycin is an aminocyclitol-aminoglycoside antibiotic produced by Streptomyces griseus. Streptomycin consists of aminocyclitol (streptidine), 6-deoxyhexose (streptose), and N-methyl-L-glucosamine moieties, which are formed by independent biosynthetic pathways. All of the moieties are derived from D-glucose. The streptidine moiety is synthesized via myo-inositol, which is then oxidized at C-1 and transaminated to give scyllo-inosamine. After phosphorylation, the compound is transamidinated by arginine. The same procedure is repeated at the C-3 position. The streptose moiety is made from D-glucose via a dTDP-glucose pathway. The exact biosynthetic route for the N-methyl-L-glucosamine moiety is unknown, though the biosynthetic gene cluster have been proposed.

Modules complete in this genome
- dTDP-L-Rha biosynthesis, Glc-1P => dTDP-L-Rha (M00793)
